Organism: Oryza sativa ssp. indica
Source: MapMan bin assignment (PLAZA 5.0)

Transporter (12):
OsR498G0101632900.01, OsR498G0101885400.01, OsR498G0102156000.01, OsR498G0102587200.01, OsR498G0204755400.01, OsR498G0511393400.01, OsR498G0611943700.01, OsR498G0613105900.01, OsR498G0917767400.01, OsR498G1119343500.01, OsR498G1119383800.01, OsR498G1220894000.01

Regulatory kinase (2):
OsR498G0100249400.01, OsR498G1222101900.01

Regulatory protein (1):
OsR498G0916815600.01

MapMan bin: Phytohormone action > auxin > transport > polar auxin transport
Identifier: 11.2.4.1
Parent bin: Phytohormone action > auxin > transport
Child terms with annotated genes: Phytohormone action > auxin > transport > polar auxin transport > auxin transporter (PIN) (12); Phytohormone action > auxin > transport > polar auxin transport > regulatory kinase (PINOID) (2); Phytohormone action > auxin > transport > polar auxin transport > regulatory protein (BIG) (1)
